Organism: Cucumis sativus L.
Source: MapMan bin assignment (PLAZA 5.0)

Genes assigned to this bin (4):
CsaV3_4G002160 CsaV3_2G002610 CsaV3_2G031980 CsaV3_2G031780

MapMan bin: Phytohormone action > signalling peptides > NCRP (non-cysteine-rich-peptide) category > PNP-peptide activity > PNP precursor polypeptide
Identifier: 11.10.1.12.1
Parent bin: Phytohormone action > signalling peptides > NCRP (non-cysteine-rich-peptide) category > PNP-peptide activity
